Pyruvate metabolism - Streptomyces liangshanensis
KEGG pathway slia00620
Organism: Streptomyces liangshanensis (Prokaryotes > Bacteria > Actinomycetota > Streptomyces)
The steps and any description are KEGG's general ones. This genome's genes are matched to them by orthology.
Class: Metabolism > Carbohydrate metabolism

## Pyruvate oxidation, pyruvate => acetyl-CoA (module M00307, complete in this genome)
Step 1: Pyruvate + Thiamin diphosphate => 2-(alpha-Hydroxyethyl)thiamine diphosphate. Pyruvate + Thiamin diphosphate <=> 2-(alpha-Hydroxyethyl)thiamine diphosphate + CO2 (R00014, EC 1.2.4.1). Catalysed by pyruvate dehydrogenase E1 component: aceE (HA039_24350), aceE (HA039_25195).
Step 2: 2-(alpha-Hydroxyethyl)thiamine diphosphate + Enzyme N6-(lipoyl)lysine <=> [Dihydrolipoyllysine-residue acetyltransferase] S-acetyldihydrolipoyllysine + Thiamin diphosphate (R03270, EC 1.2.4.1). Catalysed by pyruvate dehydrogenase E1 component: aceE.
Step 3: [Dihydrolipoyllysine-residue acetyltransferase] S-acetyldihydrolipoyllysine <=> Acetyl-CoA + Enzyme N6-(dihydrolipoyl)lysine. Acetyl-CoA + Enzyme N6-(dihydrolipoyl)lysine <=> CoA + [Dihydrolipoyllysine-residue acetyltransferase] S-acetyldihydrolipoyllysine (R02569, EC 2.3.1.12). Catalysed by pyruvate dehydrogenase E2 component (dihydrolipoyllysine-residue acetyltransferase): sucB (HA039_25205).
- Alternative to steps 1-3: Pyruvate => Acetyl-CoA. Pyruvate + CoA + NAD+ <=> Acetyl-CoA + CO2 + NADH + H+ (R00209, EC 1.2.1.104). Catalysed by pyruvate dehydrogenase E1 component: aceE; dihydrolipoyl dehydrogenase: lpdA (HA039_25210), lpdA (HA039_30060); pyruvate dehydrogenase E2 component (dihydrolipoyllysine-residue acetyltransferase): sucB. Alternatively: 2 Reduced ferredoxin + Acetyl-CoA + CO2 + 2 H+ <=> 2 Oxidized ferredoxin + Pyruvate + CoA (R01196, EC 1.2.7.11). Catalysed by 2-oxoglutarate/2-oxoacid ferredoxin oxidoreductase subunit alpha: HA039_13725; 2-oxoglutarate/2-oxoacid ferredoxin oxidoreductase subunit beta: HA039_13730.
Step 4: Enzyme N6-(dihydrolipoyl)lysine <=> Enzyme N6-(lipoyl)lysine. Enzyme N6-(dihydrolipoyl)lysine + NAD+ <=> Enzyme N6-(lipoyl)lysine + NADH + H+ (R07618, EC 1.8.1.4). Catalysed by dihydrolipoyl dehydrogenase: lpdA.

## Phosphate acetyltransferase-acetate kinase pathway, acetyl-CoA => acetate (module M00579, complete in this genome)
Step 1: Acetyl-CoA <=> Acetyl phosphate. Acetyl-CoA + Orthophosphate <=> CoA + Acetyl phosphate (R00230, EC 2.3.1.8). Catalysed by phosphate acetyltransferase: pta (HA039_10055).
Step 2: Acetyl phosphate <=> Acetate. ATP + Acetate <=> ADP + Acetyl phosphate (R00315, EC 2.7.2.1). Catalysed by acetate kinase: HA039_10060.

## CAM (Crassulacean acid metabolism), dark (module M00168, complete in this genome)
Step 1: Phosphoenolpyruvate + CO2 => Oxaloacetate. Orthophosphate + Oxaloacetate <=> H2O + Phosphoenolpyruvate + CO2 (R00345, EC 4.1.1.31). Catalysed by phosphoenolpyruvate carboxylase: ppc (HA039_20935).
Step 2: Oxaloacetate <=> (S)-Malate. (S)-Malate + NAD+ <=> Oxaloacetate + NADH + H+ (R00342, EC 1.1.1.37). Catalysed by malate dehydrogenase: HA039_12745.

## Further reactions
- Pyruvate <=> Phosphoenolpyruvate. ATP + Pyruvate + Orthophosphate <=> AMP + Phosphoenolpyruvate + Diphosphate (R00206, EC 2.7.9.1). Catalysed by pyruvate, orthophosphate dikinase: HA039_23990.
- Phosphoenolpyruvate => Pyruvate. ATP + Pyruvate <=> ADP + Phosphoenolpyruvate (R00200, EC 2.7.1.40). Catalysed by pyruvate kinase: pyk (HA039_10065), pyk (HA039_26035).
- Acetyl phosphate => Acetate. Acetyl phosphate + H2O <=> Acetate + Orthophosphate (R00317, EC 3.6.1.7). Catalysed by acylphosphatase: HA039_09140.
- Acetate <=> Acetyl adenylate. ATP + Acetate <=> Diphosphate + Acetyl adenylate (R00316, EC 6.2.1.1). Catalysed by acetyl-CoA synthetase: HA039_06360, acs (HA039_15120).
- Acetyl adenylate <=> Acetyl-CoA. Acetyl adenylate + CoA <=> AMP + Acetyl-CoA (R00236, EC 6.2.1.1). Catalysed by acetyl-CoA synthetase: HA039_06360, acs.
- Acetyl-CoA => Acetoacetyl-CoA. 2 Acetyl-CoA <=> CoA + Acetoacetyl-CoA (R00238, EC 2.3.1.9). Catalysed by acetyl-CoA C-acetyltransferase: HA039_10275, HA039_21220, HA039_04455.
- Acetyl-CoA => (S)-Malate. (S)-Malate + CoA <=> Acetyl-CoA + H2O + Glyoxylate (R00472, EC 2.3.3.9). Catalysed by malate synthase: HA039_06245.
- (S)-Malate <=> Pyruvate. (S)-Malate + NAD+ <=> Pyruvate + CO2 + NADH + H+ (R00214, EC 1.1.1.38). Catalysed by malate dehydrogenase (oxaloacetate-decarboxylating): HA039_10700, HA039_21915.
- Pyruvate => Acetate. Pyruvate + Ubiquinone + H2O <=> Acetate + Ubiquinol + CO2 (R03145, EC 1.2.5.1). Catalysed by pyruvate dehydrogenase (quinone): HA039_06500.
- Acetyl-CoA => Malonyl-CoA. ATP + Acetyl-CoA + HCO3- <=> ADP + Orthophosphate + Malonyl-CoA (R00742, EC 6.4.1.2). Catalysed by acetyl-CoA/propionyl-CoA/long-chain acyl-CoA carboxylase, biotin carboxylase, biotin carboxyl carrier protein: HA039_12255.
- Acetyl-CoA => alpha-Isopropylmalate. alpha-Isopropylmalate + CoA <=> Acetyl-CoA + 3-Methyl-2-oxobutanoic acid + H2O (R01213, EC 2.3.3.13). Catalysed by 2-isopropylmalate synthase: HA039_09400, leuA (HA039_16085), leuA (HA039_23815).
- Phosphoenolpyruvate => Pyruvate. Nucleoside triphosphate + Pyruvate <=> NDP + Phosphoenolpyruvate (R02320, EC 2.7.1.40). Catalysed by pyruvate kinase: pyk.
- Oxaloacetate <=> Phosphoenolpyruvate. GTP + Oxaloacetate <=> GDP + Phosphoenolpyruvate + CO2 (R00431, EC 4.1.1.32). Catalysed by phosphoenolpyruvate carboxykinase (GTP): HA039_11970.
- Oxaloacetate <=> Phosphoenolpyruvate. ITP + Oxaloacetate <=> IDP + Phosphoenolpyruvate + CO2 (R00726, EC 4.1.1.32). Catalysed by phosphoenolpyruvate carboxykinase (GTP): HA039_11970.
- (S)-Malate <=> Fumarate. (S)-Malate <=> Fumarate + H2O (R01082, EC 4.2.1.2). Catalysed by fumarate hydratase, class I: HA039_11665; fumarate hydratase, class II: HA039_11670.
- Acetaldehyde <=> Acetate. Acetaldehyde + NAD+ + H2O <=> Acetate + NADH + H+ (R00710, EC 1.2.1.3). Catalysed by aldehyde dehydrogenase (NAD+): HA039_12305, HA039_14820, HA039_27515.
- Ethanol <=> Acetaldehyde. Ethanol + NAD+ <=> Acetaldehyde + NADH + H+ (R00754, EC 1.1.1.1). Catalysed by alcohol dehydrogenase: HA039_07075, HA039_07645, HA039_32895; S-(hydroxymethyl)glutathione dehydrogenase / alcohol dehydrogenase: HA039_27520; alcohol dehydrogenase, propanol-preferring: HA039_05845.
- (R)-S-Lactoylglutathione => (R)-Lactate. (R)-S-Lactoylglutathione + H2O <=> Glutathione + (R)-Lactate (R01736, EC 3.1.2.6). Catalysed by hydroxyacylglutathione hydrolase: HA039_28715.

## Modules complete in this genome
- Phosphate acetyltransferase-acetate kinase pathway, acetyl-CoA => acetate (M00579)
- CAM (Crassulacean acid metabolism), dark (M00168)
- Pyruvate oxidation, pyruvate => acetyl-CoA (M00307)
